Pathway: Histidine metabolism - Humidisolicoccus flavus
KEGG pathway hfa00340
Organism: Humidisolicoccus flavus (Prokaryotes > Bacteria > Actinomycetota > Humidisolicoccus)
Genes are placed on KEGG's reference pathway by orthology. The organism may not use every step.
Class: Metabolism > Amino acid metabolism

## Histidine biosynthesis, PRPP => histidine (module M00026, complete in this genome)
(1) 5-Phospho-alpha-D-ribose 1-diphosphate <=> 1-(5-Phospho-D-ribosyl)-ATP. 1-(5-Phospho-D-ribosyl)-ATP + Diphosphate <=> ATP + 5-Phospho-alpha-D-ribose 1-diphosphate (R01071, EC 2.4.2.17). Catalysed by ATP phosphoribosyltransferase: hisG (U2H20_02570).
(2) 1-(5-Phospho-D-ribosyl)-ATP => Phosphoribosyl-AMP. 1-(5-Phospho-D-ribosyl)-ATP + H2O <=> Phosphoribosyl-AMP + Diphosphate (R04035, EC 3.6.1.31). Catalysed by phosphoribosyl-ATP pyrophosphohydrolase: U2H20_02565.
(3) Phosphoribosyl-AMP => 5-(5-Phospho-D-ribosylaminoformimino)-1-(5-phosphoribosyl)-imidazole-4-carboxamide. Phosphoribosyl-AMP + H2O <=> 5-(5-Phospho-D-ribosylaminoformimino)-1-(5-phosphoribosyl)-imidazole-4-carboxamide (R04037, EC 3.5.4.19). Catalysed by phosphoribosyl-AMP cyclohydrolase: hisI (U2H20_02580).
(4) 5-(5-Phospho-D-ribosylaminoformimino)-1-(5-phosphoribosyl)-imidazole-4-carboxamide <=> N-(5'-Phospho-D-1'-ribulosylformimino)-5-amino-1-(5''-phospho-D-ribosyl)-4-imidazolecarboxamide (R04640, EC 5.3.1.16). Catalysed by phosphoribosyl isomerase A: priA (U2H20_04695).
(5) N-(5'-Phospho-D-1'-ribulosylformimino)-5-amino-1-(5''-phospho-D-ribosyl)-4-imidazolecarboxamide => D-erythro-1-(Imidazol-4-yl)glycerol 3-phosphate. N-(5'-Phospho-D-1'-ribulosylformimino)-5-amino-1-(5''-phospho-D-ribosyl)-4-imidazolecarboxamide + L-Glutamine <=> D-erythro-1-(Imidazol-4-yl)glycerol 3-phosphate + 1-(5'-Phosphoribosyl)-5-amino-4-imidazolecarboxamide + L-Glutamate (R04558, EC 4.3.2.10). Catalysed by imidazole glycerol-phosphate synthase subunit HisF: hisF (U2H20_02575); imidazole glycerol-phosphate synthase subunit HisH: hisH (U2H20_04700).
(6) D-erythro-1-(Imidazol-4-yl)glycerol 3-phosphate => 3-(Imidazol-4-yl)-2-oxopropyl phosphate. D-erythro-1-(Imidazol-4-yl)glycerol 3-phosphate <=> 3-(Imidazol-4-yl)-2-oxopropyl phosphate + H2O (R03457, EC 4.2.1.19). Catalysed by imidazoleglycerol-phosphate dehydratase: hisB (U2H20_04705).
(7) 3-(Imidazol-4-yl)-2-oxopropyl phosphate <=> L-Histidinol phosphate. L-Histidinol phosphate + 2-Oxoglutarate <=> 3-(Imidazol-4-yl)-2-oxopropyl phosphate + L-Glutamate (R03243, EC 2.6.1.9). Catalysed by histidinol-phosphate aminotransferase: U2H20_04710, U2H20_08135.
(8) L-Histidinol phosphate => L-Histidinol. L-Histidinol phosphate + H2O <=> L-Histidinol + Orthophosphate (R03013, EC 3.1.3.15). Catalysed by histidinol-phosphatase: U2H20_00750.
(9) L-Histidinol => L-Histidinal. L-Histidinol + NAD+ <=> L-Histidinal + NADH + H+ (R03012, EC 1.1.1.23). Catalysed by histidinol dehydrogenase: hisD (U2H20_03150).
(10) L-Histidinal => L-Histidine. L-Histidinal + H2O + NAD+ <=> L-Histidine + NADH + H+ (R01163, EC 1.1.1.23). Catalysed by histidinol dehydrogenase: hisD.

## Histidine degradation, histidine => N-formiminoglutamate => glutamate (module M00045, complete in this genome)
(1) L-Histidine => Urocanate. L-Histidine <=> Urocanate + Ammonia (R01168, EC 4.3.1.3). Catalysed by histidine ammonia-lyase: hutH (U2H20_06205).
(2) Urocanate => 4-Imidazolone-5-propanoate. 4-Imidazolone-5-propanoate <=> Urocanate + H2O (R02914, EC 4.2.1.49). Catalysed by urocanate hydratase: hutU (U2H20_06195).
(3) 4-Imidazolone-5-propanoate => N-Formimino-L-glutamate. 4-Imidazolone-5-propanoate + H2O <=> N-Formimino-L-glutamate (R02288, EC 3.5.2.7). Catalysed by imidazolonepropionase: hutI (U2H20_06190).
(4) N-Formimino-L-glutamate => N-Formyl-L-glutamate. Reaction R02286. No gene is listed for this step.
(5) N-Formyl-L-glutamate => L-Glutamate. Reaction R00525. No gene is listed for this step.
* Alternative to steps 4-5: N-Formimino-L-glutamate => L-Glutamate. N-Formimino-L-glutamate + H2O <=> L-Glutamate + Formamide (R02285, EC 3.5.3.8). Catalysed by formiminoglutamase: U2H20_06210.

## Further reactions
* Imidazole-4-acetaldehyde => Imidazole-4-acetate. Imidazole-4-acetaldehyde + NAD+ + H2O <=> Imidazole-4-acetate + NADH + H+ (R04065, EC 1.2.1.3). Catalysed by aldehyde dehydrogenase (NAD+): U2H20_00890.

## Modules complete in this genome
* Histidine biosynthesis, PRPP => histidine (M00026)
* Histidine degradation, histidine => N-formiminoglutamate => glutamate (M00045)
